# RNA polymerase - Streptomyces aurantiacus
KEGG pathway sgm03020
Organism: Streptomyces aurantiacus (Prokaryotes > Bacteria > Actinomycetota > Streptomyces)
Derived from the reference map by orthology, which does not show that the pathway is active here.
Class: Genetic Information Processing > Transcription

## Genes
rpoB (GCM10017557_49100): DNA-directed RNA polymerase subunit beta [K03043; EC 2.7.7.6]
rpoC (GCM10017557_49110): DNA-directed RNA polymerase subunit beta' [K03046; EC 2.7.7.6]
rpoA (GCM10017557_18650): DNA-directed RNA polymerase subunit alpha [K03040; EC 2.7.7.6]
rpoA (GCM10017557_49570): DNA-directed RNA polymerase subunit alpha [K03040; EC 2.7.7.6]
rpoZ (GCM10017557_68460): DNA-directed RNA polymerase subunit omega [K03060; EC 2.7.7.6]
